Organism: Rattus norvegicus (translated from human by orthology)
Evidence: text mining, prediction, high-throughput screens or automatic expansion of pathway diagrams; not curated as such by hand

Text-mined or predicted regulation:
1. Transcription factors without a cited paper, each regulates transcription of [this gene product]: A0A8I5ZMQ8, Gata3 [ARACNe-GTEx, PAZAR, DoRothEA confidence D]; A6KC47, E2f4, Ets1, Foxa1, Tfap2c [PAZAR, DoRothEA confidence D]; Egr1 [HOCOMOCO, PAZAR, DoRothEA confidence C]

Target: Fance
Identifier: F1M286